Purine metabolism in Psychroflexus gondwanensis ACAM 44
Subsystem of EMBL GEMs Psychroflexus gondwanensis ACAM 44, a genome-scale metabolic model of Psychroflexus gondwanensis ACAM 44. It holds 3 reactions and 2 genes.
The model file names no subsystems; reactions are grouped by the subsystem or pathway that their identifiers have in BiGG, VMH, KEGG or MetaCyc, so a group may be only a fragment of its pathway.

reaction | equation | compartment | EC | gene rule | PMID
ALLTNt2r: Allantoin transport in via proton symport | Allantoin [extracellular space] + H+ [extracellular space] <=> Allantoin [cytosol] + H+ [cytosol] | several | - | - | -
DADNK: Deoxyadenosine kinase | ATP + Deoxyadenosine => ADP + DAMP + H+ | cytosol | 2.7.1.76 | WP_003441278.1 | -
DGNSK: Deoxyguanosine kinase | ATP + Deoxyguanosine => ADP + DGMP + H+ | cytosol | 2.7.1.113, 2.7.1.145, 2.7.1.74 | WP_003438957.1 | -